RNA processing > messenger ribonucleoparticle (mRNP) export > TREX/THO mRNP trafficking complex > THO subcomplex > component THOC6
Trochodendron aralioides, MapMan bin assignment (PLAZA 5.0)

Identifier: 16.10.1.1.5
Parent bin: RNA processing > messenger ribonucleoparticle (mRNP) export > TREX/THO mRNP trafficking complex > THO subcomplex

Genes assigned to this bin (1):
- TAR636G2732
